Organism: Paucilactobacillus suebicus DSM 5007 = KCTC 3549. Proteins placed by automatic annotation (unreviewed entries).

Sub-pathway: (S)-dihydroorotate from bicarbonate
Step 1 of 3: carbamoyl-phosphate synthase (glutamine-hydrolyzing) (EC 6.3.5.5); glutaminase (EC 3.5.1.2). Genes: carA (FD16_GL000686, A0A0R1W129), carA (FD16_GL001523, A0A0R1W3J1), carA (FD16_GL000401, A0A0R1W9U2)
  hydrogencarbonate + L-glutamine + 2 ATP + H2O = carbamoyl phosphate + L-glutamate + 2 ADP + phosphate + 2 H(+) [RHEA:18633]
  L-glutamine + H2O = L-glutamate + NH4(+) [RHEA:15889]
Step 1 of 3: carbamoyl-phosphate synthase (glutamine-hydrolyzing) (EC 6.3.5.5); carbamoyl-phosphate synthase (ammonia) (EC 6.3.4.16). Genes: carB (FD16_GL001524, A0A0R1VW92)
  hydrogencarbonate + L-glutamine + 2 ATP + H2O = carbamoyl phosphate + L-glutamate + 2 ADP + phosphate + 2 H(+) [RHEA:18633]
  hydrogencarbonate + NH4(+) + 2 ATP = carbamoyl phosphate + 2 ADP + phosphate + 2 H(+) [RHEA:18029]
Step 2 of 3: aspartate carbamoyltransferase (EC 2.1.3.2). Genes: pyrB (FD16_GL001521, A0A0R1W1V1)
  carbamoyl phosphate + L-aspartate = N-carbamoyl-L-aspartate + phosphate + H(+) [RHEA:20013]
Step 3 of 3: dihydroorotase (EC 3.5.2.3). Genes: pyrC (FD16_GL001522, A0A0R1VWT0)
  (S)-dihydroorotate + H2O = N-carbamoyl-L-aspartate + H(+) [RHEA:24296]

Sub-pathway: UMP from orotate
Step 1 of 2: orotate phosphoribosyltransferase (EC 2.4.2.10). Genes: pyrE (FD16_GL001527, A0A0R1VW66)
  orotidine 5'-phosphate + diphosphate = orotate + 5-phospho-alpha-D-ribose 1-diphosphate [RHEA:10380]
Step 2 of 2: orotidine-5'-phosphate decarboxylase (EC 4.1.1.23). Genes: pyrF (FD16_GL001526, A0A0R1W2U6)
  orotidine 5'-phosphate + H(+) = UMP + CO2 [RHEA:11596]

Not placed at a step:
Member: dihydroorotate oxidase (fumarate) (EC 1.3.98.1). Genes: pyrD (FD16_GL001525, A0A0R1VVT2)
  (S)-dihydroorotate + fumarate = orotate + succinate [RHEA:30059]
  (S)-dihydroorotate + A = orotate + AH2 [RHEA:18073]

Pathway: UMP biosynthesis via de novo pathway (pyrimidine metabolism) in Paucilactobacillus suebicus DSM 5007 = KCTC 3549.
